Pathway: Amino sugar and nucleotide sugar metabolism - Candidatus Protochlamydia amoebophila
KEGG pathway pcu00520
Organism: Candidatus Protochlamydia amoebophila (Prokaryotes > Bacteria > Chlamydiota > Protochlamydia)
Genes are placed on KEGG's reference pathway by orthology. The organism may not use every step.
Class: Metabolism > Glycan biosynthesis and metabolism

UDP-GlcNAc biosynthesis, prokaryotes, Fru-6P => UDP-GlcNAc (module M00909, complete in this genome):
1) D-Fructose 6-phosphate => D-Glucosamine 6-phosphate. L-Glutamine + D-Fructose 6-phosphate <=> L-Glutamate + D-Glucosamine 6-phosphate (R00768, EC 2.6.1.16). Catalysed by glutamine---fructose-6-phosphate transaminase (isomerizing): PC_RS06280.
2) D-Glucosamine 6-phosphate <=> alpha-D-Glucosamine 1-phosphate. alpha-D-Glucosamine 1-phosphate <=> D-Glucosamine 6-phosphate (R02060, EC 5.4.2.10). Catalysed by phosphoglucosamine mutase: PC_RS06285.
3) alpha-D-Glucosamine 1-phosphate => N-Acetyl-alpha-D-glucosamine 1-phosphate. Acetyl-CoA + alpha-D-Glucosamine 1-phosphate <=> CoA + N-Acetyl-alpha-D-glucosamine 1-phosphate (R05332, EC 2.3.1.157). Catalysed by glucosamine-1-phosphate N-acetyltransferase: PC_RS09580.
4) N-Acetyl-alpha-D-glucosamine 1-phosphate => UDP-N-acetyl-alpha-D-glucosamine. UTP + N-Acetyl-alpha-D-glucosamine 1-phosphate <=> Diphosphate + UDP-N-acetyl-alpha-D-glucosamine (R00416, EC 2.7.7.23). Catalysed by UDP-N-acetylglucosamine/UDP-N-acetylgalactosamine diphosphorylase: PC_RS00075.

UDP-GlcA/GalA biosynthesis, UDP-Glc => UDP-GlcA => UDP-GalA (module M00999, complete in this genome):
1) UDP-glucose => UDP-glucuronate. UDP-glucose + H2O + 2 NAD+ <=> UDP-glucuronate + 2 NADH + 2 H+ (R00286, EC 1.1.1.22). Catalysed by UDPglucose 6-dehydrogenase: PC_RS08115.
2) UDP-glucuronate <=> UDP-D-galacturonate (R01385, EC 5.1.3.6). Catalysed by UDP-glucuronate 4-epimerase: PC_RS00385.

UDP-MurNAc biosynthesis, Fru-6P => UDP-MurNAc (module M00995, partly present):
1) D-Fructose 6-phosphate => D-Glucosamine 6-phosphate. Reaction R00768 (PC_RS06280), as in step 1 of module M00909.
2) D-Glucosamine 6-phosphate <=> alpha-D-Glucosamine 1-phosphate. Reaction R02060 (PC_RS06285), as in step 2 of module M00909.
3) alpha-D-Glucosamine 1-phosphate => N-Acetyl-alpha-D-glucosamine 1-phosphate. Reaction R05332 (PC_RS09580), as in step 3 of module M00909.
4) N-Acetyl-alpha-D-glucosamine 1-phosphate => UDP-N-acetyl-alpha-D-glucosamine. Reaction R00416 (PC_RS00075), as in step 4 of module M00909.
5) UDP-N-acetyl-alpha-D-glucosamine => UDP-N-acetyl-3-(1-carboxyvinyl)-D-glucosamine. Phosphoenolpyruvate + UDP-N-acetyl-alpha-D-glucosamine <=> UDP-N-acetyl-3-(1-carboxyvinyl)-D-glucosamine + Orthophosphate (R00660, EC 2.5.1.7). Catalysed by UDP-N-acetylglucosamine 1-carboxyvinyltransferase: PC_RS01110.
6) UDP-N-acetyl-3-(1-carboxyvinyl)-D-glucosamine => UDP-N-acetylmuramate. UDP-N-acetylmuramate + NAD+ <=> UDP-N-acetyl-3-(1-carboxyvinyl)-D-glucosamine + NADH + H+ (R03191, EC 1.3.1.98). Catalysed by UDP-N-acetylmuramate dehydrogenase: PC_RS07770. Alternatively: UDP-N-acetylmuramate + NADP+ <=> UDP-N-acetyl-3-(1-carboxyvinyl)-D-glucosamine + NADPH + H+ (R03192, EC 1.3.1.98). Catalysed by UDP-N-acetylmuramate dehydrogenase: PC_RS07770.

Further reactions:
- N-Acetyl-alpha-D-galactosamine 1-phosphate <=> UDP-N-acetyl-D-galactosamine. UTP + N-Acetyl-alpha-D-galactosamine 1-phosphate <=> Diphosphate + UDP-N-acetyl-D-galactosamine (R10183, EC 2.7.7.83). Catalysed by UDP-N-acetylglucosamine/UDP-N-acetylgalactosamine diphosphorylase: PC_RS00075.
- alpha-D-Glucose => alpha-D-Glucose 6-phosphate. ATP + alpha-D-Glucose <=> ADP + alpha-D-Glucose 6-phosphate (R01786, EC 2.7.1.2). Catalysed by glucokinase: PC_RS04510.
- D-Mannose 6-phosphate <=> D-Mannose 1-phosphate (R01818, EC 5.4.2.8). Catalysed by phosphomannomutase: PC_RS06090.
- UDP-glucose <=> UDP-alpha-D-galactose (R00291, EC 5.1.3.2). Catalysed by UDP-glucose 4-epimerase: PC_RS02660, PC_RS06265.
- Chitobiose => N-Acetyl-D-glucosamine. Chitobiose + H2O <=> 2 N-Acetyl-D-glucosamine (R00022, EC 3.2.1.52). Catalysed by beta-N-acetylhexosaminidase: PC_RS08750.
- alpha-D-Glucose 6-phosphate <=> beta-D-Fructose 6-phosphate (R02740, EC 5.3.1.9). Catalysed by glucose-6-phosphate isomerase: PC_RS03760.
- alpha-D-Glucose 6-phosphate <=> D-Fructose 6-phosphate (R13199, EC 5.3.1.9). Catalysed by glucose-6-phosphate isomerase: PC_RS03760.
- D-Glucose 1-phosphate <=> ADP-glucose. ATP + D-Glucose 1-phosphate <=> Diphosphate + ADP-glucose (R00948, EC 2.7.7.27). Catalysed by glucose-1-phosphate adenylyltransferase: PC_RS00530.
- D-Glucose 1-phosphate => dTDP-glucose. dTTP + D-Glucose 1-phosphate <=> Diphosphate + dTDP-glucose (R02328, EC 2.7.7.24). Catalysed by glucose-1-phosphate thymidylyltransferase: PC_RS00595.

Modules complete in this genome:
- UDP-GlcNAc biosynthesis, prokaryotes, Fru-6P => UDP-GlcNAc (M00909)
- UDP-GlcA/GalA biosynthesis, UDP-Glc => UDP-GlcA => UDP-GalA (M00999)
